L-arginine degradation via ADI pathway in Kribbella amoyensis

Class: Amino-acid degradation. Proteins placed by automatic annotation (unreviewed entries).

Sub-pathway: carbamoyl phosphate from L-arginine
Step 1 of 2: arginine deiminase (EC 3.5.3.6). Genes: arcA (FB561_1866, A0A561BPH1)
  L-arginine + H2O = L-citrulline + NH4(+) [RHEA:19597]
